Pentose phosphate pathway in Hymenobacter psychrophilus

Class: Carbohydrate degradation. Proteins placed by automatic annotation (unreviewed entries).

Sub-pathway: D-glyceraldehyde 3-phosphate and beta-D-fructose 6-phosphate from D-ribose 5-phosphate and D-xylulose 5-phosphate (non-oxidative stage)
Step 2 of 3: transaldolase (EC 2.2.1.2). Genes: tal (SAMN04488069_101222, A0A1H3BAP6)
  D-sedoheptulose 7-phosphate + D-glyceraldehyde 3-phosphate = D-erythrose 4-phosphate + beta-D-fructose 6-phosphate [RHEA:17053]
